MapMan bin: RNA biosynthesis > DNA-dependent RNA polymerase (Pol) complexes > Pol IV catalytic components > subunit 1
Species: Zostera marina
Database: MapMan bin assignment (PLAZA 5.0)
Identifier: 15.1.4.1
Parent bin: RNA biosynthesis > DNA-dependent RNA polymerase (Pol) complexes > Pol IV catalytic components

Genes assigned to this bin (1):
- Zosma05g31970
